Cytoskeleton organisation > actin and tubulin folding > post-CCT Tubulin folding pathway > TFC tubulin folding cofactors > cofactor (TFC-E)
Micromonas commoda, MapMan bin assignment (PLAZA 5.0)

Identifier: 20.3.3.1.5
Parent bin: Cytoskeleton organisation > actin and tubulin folding > post-CCT Tubulin folding pathway > TFC tubulin folding cofactors

Genes assigned to this bin (1):
- MCO15G211
